UMP biosynthesis via de novo pathway in Shewanella algae

Class: Pyrimidine metabolism. Proteins placed by automatic annotation (unreviewed entries).

Sub-pathway: (S)-dihydroorotate from bicarbonate
Step 1 of 3: carbamoyl-phosphate synthase (glutamine-hydrolyzing) (EC 6.3.5.5); glutaminase (EC 3.5.1.2). Genes: carA (NCTC10738_00465, A0A379YUC1)
  hydrogencarbonate + L-glutamine + 2 ATP + H2O = carbamoyl phosphate + L-glutamate + 2 ADP + phosphate + 2 H(+) [RHEA:18633]
  L-glutamine + H2O = L-glutamate + NH4(+) [RHEA:15889]
Step 1 of 3: carbamoyl-phosphate synthase (glutamine-hydrolyzing) (EC 6.3.5.5); carbamoyl-phosphate synthase (ammonia) (EC 6.3.4.16). Genes: carB (NCTC10738_00464, A0A379YSF9)
  hydrogencarbonate + L-glutamine + 2 ATP + H2O = carbamoyl phosphate + L-glutamate + 2 ADP + phosphate + 2 H(+) [RHEA:18633]
  hydrogencarbonate + NH4(+) + 2 ATP = carbamoyl phosphate + 2 ADP + phosphate + 2 H(+) [RHEA:18029]
Step 2 of 3: aspartate carbamoyltransferase (EC 2.1.3.2). Genes: pyrB (NCTC10738_02864, A0A2T3H3Q4)
  carbamoyl phosphate + L-aspartate = N-carbamoyl-L-aspartate + phosphate + H(+) [RHEA:20013]

Sub-pathway: orotate from (S)-dihydroorotate (quinone route)
Step 1 of 1: dihydroorotate dehydrogenase (quinone) (EC 1.3.5.2). Genes: pyrD (NCTC10738_03660, A0A380BQQ9)
  (S)-dihydroorotate + a quinone = orotate + a quinol [RHEA:30187]

Sub-pathway: UMP from orotate
Step 1 of 2: orotate phosphoribosyltransferase (EC 2.4.2.10). Genes: pyrE (NCTC10738_01259, A0A379Z8P0)
  orotidine 5'-phosphate + diphosphate = orotate + 5-phospho-alpha-D-ribose 1-diphosphate [RHEA:10380]
Step 2 of 2: orotidine-5'-phosphate decarboxylase (EC 4.1.1.23). Genes: pyrF (NCTC10738_03880, A0A380BT94)
  orotidine 5'-phosphate + H(+) = UMP + CO2 [RHEA:11596]
